Glycolysis in Ferruginibacter albus KIS38-8

Genome GCF_020042285.1 (Bacteroidota); 10 of 18 orthologous groups present.

- Pgi, Glucose-6-phosphate isomerase (COG0166; EC 5.3.1.9): K9M53_RS08960 (WP_224013977.1, 532 aa)
- PfkA, 6-phosphofructokinase, ATP- or PPi-dependent (COG0205; EC 2.7.1.11;EC 2.7.1.90): K9M53_RS05550 (WP_224018634.1, 328 aa)
- RbsK, 6-phosphofructokinase, ribokinase family (COG0524; EC 2.7.1.11): K9M53_RS01085 (WP_224017166.1, 307 aa), K9M53_RS07310 (WP_224018976.1, 341 aa), K9M53_RS08345 (WP_224013748.1, 337 aa)
- Fba, Fructose bisphosphate aldolase, class II (COG0191; EC 4.1.2.13): K9M53_RS06695 (WP_224018854.1, 355 aa)
- TpiA, Triosephosphate isomerase (COG0149; EC 5.3.1.1): K9M53_RS11205 (WP_224014891.1, 253 aa)
- GapA, Glyceraldehyde-3-phosphate dehydrogenase (COG0057; EC 1.2.1.12): K9M53_RS03225 (WP_224017942.1, 337 aa)
- Pgk, 3-phosphoglycerate kinase (COG0126; EC 2.7.2.3): K9M53_RS03220 (WP_224017940.1, 397 aa)
- GpmI, Phosphoglycerate mutase, BPG-independent (COG0696; EC 5.4.2.12): K9M53_RS14010 (WP_224016002.1, 504 aa)
- Eno, Enolase (COG0148; EC 4.2.1.11): K9M53_RS01495 (WP_224017294.1, 429 aa)
- PykF, Pyruvate kinase (COG0469; EC 2.7.1.40): K9M53_RS05545 (WP_224018633.1, 496 aa)
Not found in this genome: Glk (COG0837), Hxk (COG5026), OxdD (COG2140), Pfk2 (COG4809), Fba1 (COG3588), FbaB (COG1830), GpmA (COG0588), ApgM (COG3635)
